UDP-alpha-D-glucuronate biosynthesis in Darwinula stevensoni

Class: Nucleotide-sugar biosynthesis. Proteins placed by automatic annotation (unreviewed entries).

Sub-pathway: UDP-alpha-D-glucuronate from UDP-alpha-D-glucose
Step 1 of 1: UDP-glucose 6-dehydrogenase (EC 1.1.1.22). Genes: DSTB1V02_LOCUS7734 (A0A7R8XDK8), DSTB1V02_LOCUS5214 (A0A7R8XDR3), DSTB1V02_LOCUS11662 (A0A7R9FR79)
  UDP-alpha-D-glucose + 2 NAD(+) + H2O = UDP-alpha-D-glucuronate + 2 NADH + 3 H(+) [RHEA:23596]
